Pathway: Homologous recombination - Sporomusa ovata
KEGG pathway sova03440
Organism: Sporomusa ovata (Prokaryotes > Bacteria > other Bacillota > Sporomusa)
Genes are placed on KEGG's reference pathway by orthology. The organism may not use every step.
Only part of this genome's gene assignments is listed here.
Class: Genetic Information Processing > Replication and repair

[Genes]
  pnp (SOV_18920): (GenBank) Polyribonucleotide nucleotidyltransferase [K00962; EC 2.7.7.8]
  ruvC (SOV_21180): (GenBank) Crossover junction endodeoxyribonuclease RuvC [K01159; EC 3.1.21.10]
  dnaC (SOV_52730): (GenBank) Replicative DNA helicase [K02314; EC 5.6.2.3]
  dnaG_2 (SOV_20490): (GenBank) DNA primase [K02316; EC 2.7.7.101]
  polA_1 (SOV_24400): (GenBank) DNA polymerase I [K02335; EC 2.7.7.7]
  dnaE (SOV_23970): (GenBank) DNA polymerase III subunit alpha [K02337; EC 2.7.7.7]
  dnaN (SOV_00020): (GenBank) DNA polymerase III subunit beta [K02338; EC 2.7.7.7]
  SOV_19720: DNA polymerase III subunit delta [K02340; EC 2.7.7.7]
  dnaX_1 (SOV_01930): (GenBank) DNA polymerase III subunit tau [K02341; EC 2.7.7.7]
  polC_2 (SOV_51270): (GenBank) DNA polymerase III PolC-type [K02342; EC 2.7.7.7]
  polC_3 (SOV_51320): (GenBank) DNA polymerase III PolC-type [K02342; EC 2.7.7.7]
  dnaX_2 (SOV_48780): (GenBank) DNA polymerase III subunit tau [K02343; EC 2.7.7.7]
  ssb_1 (SOV_17240): single-strand DNA-binding protein [K03111]
  ssb_2 (SOV_51120): single-strand DNA-binding protein [K03111]
  ssb_3 (SOV_52800): single-strand DNA-binding protein [K03111]
  topB_1 (SOV_13510): (GenBank) DNA topoisomerase 3 [K03169; EC 5.6.2.1]
  topB_2 (SOV_23330): (GenBank) DNA topoisomerase 3 [K03169; EC 5.6.2.1]
  sbcC_1 (SOV_00270): DNA repair protein SbcC/Rad50 [K03546]
  sbcD (SOV_00260): DNA repair protein SbcD/Mre11 [K03547]
  SOV_22620: DNA repair protein SbcD/Mre11 [K03547]
  ruvB_1 (SOV_21200): (GenBank) Holliday junction ATP-dependent DNA helicase RuvB [K03551; EC 5.6.2.4]
  SOV_27770: recombination protein RecA [K03553]
  SOV_27760: regulatory protein [K03565]
  recD2 (SOV_39980): (GenBank) ATP-dependent RecD-like DNA helicase [K03581; EC 3.1.11.5]
  recO (SOV_20340): DNA repair protein RecO (recombination protein O) [K03584]
  recF (SOV_00040): DNA replication and repair protein RecF [K03629]
  recN (SOV_21890): DNA repair protein RecN (Recombination protein N) [K03631]
  recQ (SOV_23370): (GenBank) ATP-dependent DNA helicase RecQ [K03654; EC 5.6.2.4]
  recG (SOV_26530): (GenBank) ATP-dependent DNA helicase RecG [K03655; EC 5.6.2.4]
  SOV_40310: Divergent AAA domain protein [K03655; EC 5.6.2.4]
  helD (SOV_05890): (GenBank) Helicase IV [K03657; EC 5.6.2.4]
  pcrA (SOV_36350): (GenBank) ATP-dependent DNA helicase PcrA [K03657; EC 5.6.2.4]
  polC_1 (SOV_18810): (GenBank) DNA polymerase III PolC-type [K03763; EC 2.7.7.7]
  priA (SOV_26900): (GenBank) Primosomal protein N' [K04066; EC 5.6.2.4]
  recJ (SOV_21330): single-stranded-DNA-specific exonuclease [K07462; EC 3.1.-.-]
  addA (SOV_00550): (GenBank) ATP-dependent helicase\/nuclease subunit A [K16898; EC 5.6.2.4, 3.1.-.-]
  addB (SOV_00540): (GenBank) ATP-dependent helicase\/deoxyribonuclease subunit B [K16899; EC 5.6.2.4, 3.1.-.-]
